EMBL GEMs Acidovorax konjaci DSM 7481: Arginine and proline metabolism
Organism: Acidovorax konjaci DSM 7481
28 reactions and 32 genes.
The model file names no subsystems; reactions are grouped by the subsystem or pathway that their identifiers have in BiGG, VMH, KEGG or MetaCyc, so a group may be only a fragment of its pathway.

reaction | equation | compartment | EC | gene rule | PMID
ACODA: Acetylornithine deacetylase | N2-Acetyl-L-ornithine + H2O → Acetate + Ornithine | cytosol | 3.5.1.16 | WP_092952217.1 or WP_092954872.1 | -
OCBT: Ornithine carbamoyltransferase | Carbamoyl phosphate + Ornithine ⇌ L-Citrulline + H+ + Phosphate | cytosol | 2.1.3.3 | WP_092948992.1 | -
ARGSS: Argininosuccinate synthase | L-Aspartate + ATP + L-Citrulline → AMP + N(omega)-(L-Arginino)succinate + H+ + Diphosphate | cytosol | 6.3.4.5 | WP_092953898.1 | -
ARGSL: Argininosuccinate lyase | N(omega)-(L-Arginino)succinate ⇌ L-Arginine + Fumarate | cytosol | 4.3.2.1 | WP_092953898.1 or WP_092954956.1 or WP_092954965.1 | -
ARGDC: Arginine decarboxylase | L-Arginine + H+ → Agmatine + CO2 | cytosol | 4.1.1.19 | WP_092950627.1 | -
AGMT: Agmatinase | Agmatine + H2O → Putrescine + Urea | cytosol | 3.5.3.11 | WP_092951576.1 | -
PTRCTA: Putrescine Transaminase | 2-Oxoglutarate + Putrescine → 4-Aminobutanal + L-Glutamate | cytosol | 2.6.1.82 | - | -
ABUTD: Aminobutyraldehyde dehydrogenase | 4-Aminobutanal + H2O + Nicotinamide adenine dinucleotide → 4-Aminobutanoate + 2 H+ + Nicotinamide adenine dinucleotide - reduced | cytosol | 1.2.1.3 | WP_092950207.1 | -
ABTA: 4-aminobutyrate transaminase | 4-Aminobutanoate + 2-Oxoglutarate → L-Glutamate + Succinic semialdehyde | cytosol | 2.6.1.19 | WP_092948994.1 or WP_092952906.1 | -
ACGS: N-acetylglutamate synthase | Acetyl-CoA + L-Glutamate → N-Acetyl-L-glutamate + Coenzyme A + H+ | cytosol | 2.3.1.1 | WP_092950069.1 or WP_092950154.1 | -
ACGK: Acetylglutamate kinase | N-Acetyl-L-glutamate + ATP → N-Acetyl-L-glutamyl 5-phosphate + ADP | cytosol | 2.7.2.8 | WP_092949672.1 | -
AGPR: N-acetyl-g-glutamyl-phosphate reductase | N-Acetyl-L-glutamate 5-semialdehyde + Nicotinamide adenine dinucleotide phosphate + Phosphate ⇌ N-Acetyl-L-glutamyl 5-phosphate + H+ + Nicotinamide adenine dinucleotide phosphate - reduced | cytosol | 1.2.1.38 | WP_092953323.1 | -
ACOTA: Acetylornithine transaminase | N2-Acetyl-L-ornithine + 2-Oxoglutarate ⇌ N-Acetyl-L-glutamate 5-semialdehyde + L-Glutamate | cytosol | 2.6.1.11 | WP_092948994.1 | -
NACODA: N-acetylornithine deacetylase | N-Acetyl-L-glutamate 5-semialdehyde + H2O → Acetate + L-Glutamate 5-semialdehyde | cytosol | - | WP_092952217.1 or WP_092954872.1 | -
G5SADs: L-glutamate 5-semialdehyde dehydratase (spontaneous) | L-Glutamate 5-semialdehyde → 1-Pyrroline-5-carboxylate + H+ + H2O | cytosol | - | none (spontaneous) | -
P5CD: 1-pyrroline-5-carboxylate dehydrogenase | 1-Pyrroline-5-carboxylate + 2 H2O + Nicotinamide adenine dinucleotide → L-Glutamate + H+ + Nicotinamide adenine dinucleotide - reduced | cytosol | 1.5.1.12 | WP_092954089.1 | -
GLU5K: Glutamate 5-kinase | ATP + L-Glutamate → ADP + L-Glutamate 5-phosphate | cytosol | 2.7.2.11 | WP_092957187.1 | -
G5SD: Glutamate-5-semialdehyde dehydrogenase | L-Glutamate 5-phosphate + H+ + Nicotinamide adenine dinucleotide phosphate - reduced → L-Glutamate 5-semialdehyde + Nicotinamide adenine dinucleotide phosphate + Phosphate | cytosol | 1.2.1.41 | WP_092953040.1 | -
P5CR: Pyrroline-5-carboxylate reductase | 1-Pyrroline-5-carboxylate + 2 H+ + Nicotinamide adenine dinucleotide phosphate - reduced → Nicotinamide adenine dinucleotide phosphate + L-Proline | cytosol | 1.5.1.2 | WP_092952051.1 | -
PROD2: Proline dehydrogenase | Flavin adenine dinucleotide oxidized + L-Proline → 1-Pyrroline-5-carboxylate + Flavin adenine dinucleotide reduced + H+ | cytosol | 1.5.99.8 | WP_092954089.1 | -
SSALx: Succinate-semialdehyde dehydrogenase (NAD) | H2O + Nicotinamide adenine dinucleotide + Succinic semialdehyde → 2 H+ + Nicotinamide adenine dinucleotide - reduced + Succinate | cytosol | 1.2.1.24 | WP_092957930.1 | -
SSALy: Succinate-semialdehyde dehydrogenase (NADP) | H2O + Nicotinamide adenine dinucleotide phosphate + Succinic semialdehyde → 2 H+ + Nicotinamide adenine dinucleotide phosphate - reduced + Succinate | cytosol | 1.2.1.79 | WP_092949350.1 or WP_092950440.1 or WP_092950800.1 or WP_092957930.1 | -
SPMS: Spermidine synthase | S-Adenosylmethioninamine + Putrescine → 5-Methylthioadenosine + H+ + Spermidine | cytosol | 2.5.1.16 | WP_092955386.1 | -
MTAN: Methylthioadenosine nucleosidase | 5-Methylthioadenosine + H2O → 5-Methylthio-D-ribose + Adenine | cytosol | 3.2.2.9 | WP_092953103.1 | -
ORNCD: Ornithine cyclodeaminase | Ornithine → Ammonium + L-Proline | cytosol | 4.3.1.12 | WP_092951574.1 or WP_092951803.1 | -
ADMDC: Adenosylmethionine decarboxylase | S-Adenosyl-L-methionine + H+ → S-Adenosylmethioninamine + CO2 | cytosol | 4.1.1.50 | WP_092953123.1 | -
AMPTASEPG: Aminopeptidase (pro-gly) | H2O + L-Prolinylglycine → Glycine + L-Proline | cytosol | - | WP_092950764.1 or WP_092953860.1 | -
CBPS: Carbamoyl-phosphate synthase (glutamine-hydrolysing) | 2 ATP + L-Glutamine + H2O + Bicarbonate → 2 ADP + Carbamoyl phosphate + L-Glutamate + 2 H+ + Phosphate | cytosol | 6.3.5.5 | WP_092950254.1 or WP_092950255.1 or (WP_092950254.1 and WP_092950255.1) | -